Organism: Zoysia japonica ssp. nagirizaki
Source: MapMan bin assignment (PLAZA 5.0)

Genes assigned to this bin (5):
Zjn_sc00006.1.g05740.1.sm.mkhc, Zjn_sc00017.1.g05130.1.sm.mkhc, Zjn_sc00020.1.g03050.1.sm.mkhc, Zjn_sc00090.1.g01410.1.sm.mkhc, Zjn_sc00194.1.g00280.1.sm.mk

MapMan bin: Protein biosynthesis > ribosome biogenesis > large ribosomal subunit (LSU) > LSU proteome > component RPL35
Identifier: 17.1.2.1.35
Parent bin: Protein biosynthesis > ribosome biogenesis > large ribosomal subunit (LSU) > LSU proteome
